Organism: Avicennia marina
Source: MapMan bin assignment (PLAZA 5.0)

Genes assigned to this bin (3):
- MSTRG.8897
- MSTRG.27266
- MSTRG.8372

MapMan bin: Redox homeostasis > enzymatic reactive oxygen scavenging > superoxide dismutase activities > manganese superoxide dismutase (MSD)
Identifier: 10.2.1.2
Parent bin: Redox homeostasis > enzymatic reactive oxygen scavenging > superoxide dismutase activities
